Organism: Ceratophyllum demersum
Source: MapMan bin assignment (PLAZA 5.0)

Genes assigned to this bin (1):
- CDE07G1557

MapMan bin: RNA biosynthesis > RNA polymerase II-dependent transcription > transcription co-activation > MEDIATOR complex > middle module > component MED10
Identifier: 15.3.4.4.2.4
Parent bin: RNA biosynthesis > RNA polymerase II-dependent transcription > transcription co-activation > MEDIATOR complex > middle module
